pantoprazole pharmacodynamics pathway
Rattus rattus, Rat Genome Database Pathway Ontology annotations

The pathway of pantoprazole-target interaction and of the biochemical or physiological responses to drug. Pantoprazole is a compound in the class of proton pump inhibitors used in the treatment of acid-related disorders. Genetic variations can cause differences in the response of the organism to the drug.

Identifier: PW:0001890
Parent terms: is a pantoprazole drug pathway
Evidence codes: ISO sequence orthology

Genes annotated directly: ISO from SMPDB (11):
- Atp4a (ATPase H+/K+ transporting subunit alpha)
- Atp4b (ATPase H+/K+ transporting subunit beta)
- Ca1 (carbonic anhydrase 1)
- Cckbr (cholecystokinin B receptor)
- Chrm3 (cholinergic receptor muscarinic 3)
- Clic2 (CLIC family member 2)
- Gast (gastrin)
- Hrh2 (histamine receptor H2)
- Slc26a3 (solute carrier family 26 member 3)
- Sst (somatostatin)
- Sstr4 (somatostatin receptor 4)
